# Benzoate degradation - Scytonema sp. HK-05
KEGG pathway scyt00362
Organism: Scytonema sp. HK-05 (Prokaryotes > Bacteria > Cyanobacteriota > Scytonema)
Derived from the reference map by orthology, which does not show that the pathway is active here.
Class: Metabolism > Xenobiotics biodegradation and metabolism

[Reactions]
  Catechol => cis,cis-Muconate. Catechol + Oxygen <=> cis,cis-Muconate (R00817, EC 1.13.11.1). Catalysed by catechol 1,2-dioxygenase: SAMD_79980.
  4-Hydroxybenzoate <=> 3,4-Dihydroxybenzoate. 4-Hydroxybenzoate + Oxygen + NADPH + H+ <=> 3,4-Dihydroxybenzoate + NADP+ + H2O (R01298, EC 1.14.13.2). Catalysed by p-hydroxybenzoate 3-monooxygenase: pobA (SAMD_63830).
